Organism: Anatilimnocola aggregata ETA A8, genome GCF_007747655.1 (Planctomycetota); 12 of 25 orthologous groups of one pathway present.

- TssA, Type VI secretion system cap component TssA/VasJ/EvfE, contains ImpA_N domain (COG3515): ETAA8_RS30190 (WP_202921353.1, 374 aa)
- TssB, Type VI secretion system sheath component TssB/VipA/Hcp2 (COG3516): ETAA8_RS02405 (WP_145084352.1, 497 aa), ETAA8_RS30195 (WP_145097817.1, 173 aa)
- TssC, Type VI secretion system sheath component TssC/VipB (COG3517): ETAA8_RS02405 (WP_145084352.1, 497 aa), ETAA8_RS30200 (WP_145097819.1, 497 aa)
- TssD, Type VI secretion system tube protein TssD/Hcp (COG3157): ETAA8_RS01660 (WP_145083955.1, 160 aa)
- TssE, Type VI secretion system baseplate component TssE (COG3518): ETAA8_RS26615 (WP_145095851.1, 159 aa)
- TssF, Type VI secretion system baseplate component TssF/VasA (COG3519): ETAA8_RS26620 (WP_145095854.1, 618 aa)
- TssG, Type VI secretion system baseplate component TssG (COG3520): ETAA8_RS26625 (WP_145095857.1, 423 aa)
- TssI, Type VI secretion system spike component VgrG/TssI (COG3501): ETAA8_RS26635 (WP_145095863.1, 675 aa)
- TssK, Type VI secretion system baseplate component TssK/ImpJ/VasE (COG3522): ETAA8_RS30160 (WP_145097798.1, 489 aa)
- TssL, Type VI secretion system membrane component TssL/VasF/DotU (COG3455): ETAA8_RS30165 (WP_145097801.1, 217 aa)
- PAAR, Type VI secretion system tip component, contains N-terminal Pro-Ala-Ala-Arg (PAAR) domain (COG4104): ETAA8_RS25535 (WP_145095316.1, 96 aa)
- TagJ, Type VI secretion system component TagJ/ImpE (COG4455): ETAA8_RS01665 (WP_145083958.1, 262 aa)
Not found in this genome: TssJ (COG3521), TssM (COG3523), TssN (COG6047), TssO (COG6048), Fha1 (COG3456), TagF (COG3913), TagO (COG6040), Tai4 (COG6045), Tsi6 (COG6042), Tsi6 (COG6043), TsiV (COG6046), Tae4 (COG6044), VasL (COG6041)

Pathway or system: Type VI secretion system.
